Pathway: Polyketide sugar unit biosynthesis - Paenibacillus konkukensis
KEGG pathway pkp00523
Organism: Paenibacillus konkukensis (Prokaryotes > Bacteria > Bacilli > Paenibacillus)
The steps and any description are KEGG's general ones. This genome's genes are matched to them by orthology.
Class: Metabolism > Metabolism of terpenoids and polyketides

[dTDP-L-Rha biosynthesis, Glc-1P => dTDP-L-Rha (module M00793, complete in this genome)]
1) D-Glucose 1-phosphate => dTDP-glucose. dTTP + D-Glucose 1-phosphate <=> Diphosphate + dTDP-glucose (R02328, EC 2.7.7.24). Catalysed by glucose-1-phosphate thymidylyltransferase: rmlA_1 (SK3146_03578), rmlA_2 (SK3146_05923).
2) dTDP-glucose => dTDP-4-oxo-6-deoxy-D-glucose. dTDP-glucose <=> dTDP-4-oxo-6-deoxy-D-glucose + H2O (R06513, EC 4.2.1.46). Catalysed by dTDP-glucose 4,6-dehydratase: rffG (SK3146_03576), rfbB_2 (SK3146_05924).
3) dTDP-4-oxo-6-deoxy-D-glucose <=> dTDP-4-dehydro-beta-L-rhamnose (R06514, EC 5.1.3.13). Catalysed by dTDP-4-dehydrorhamnose 3,5-epimerase: rmlC (SK3146_05926).
4) dTDP-4-dehydro-beta-L-rhamnose => dTDP-L-rhamnose. dTDP-L-rhamnose + NADP+ <=> dTDP-4-dehydro-beta-L-rhamnose + NADPH + H+ (R02777, EC 1.1.1.133). Catalysed by dTDP-4-dehydrorhamnose reductase: rmlD_1 (SK3146_03577), rmlD_2 (SK3146_05925), rmlD_3 (SK3146_05933).

[Further reactions]
* dTDP-4-amino-2,4-dideoxy-beta-L-xylose => dTDP-4-methylamino-2,4-dideoxy-beta-L-xylose. S-Adenosyl-L-methionine + dTDP-4-amino-2,4-dideoxy-beta-L-xylose <=> S-Adenosyl-L-homocysteine + dTDP-4-methylamino-2,4-dideoxy-beta-L-xylose (R11476, EC 2.1.1.-). Catalysed by dTDP-4-amino-2,4-dideoxy-beta-L-xylose N-methyltransferase: tylM1 (SK3146_06834).

[Compounds on the reference map, across all species]
D-Glucose 1-phosphate; dTDP-4-dehydro-beta-L-rhamnose; dTDP-glucose; dTDP-6-deoxy-beta-L-talose; dTDP-L-rhamnose; dTDP-4-amino-4,6-dideoxy-D-glucose; dTDP-D-glucuronate; dTDP-3,4-dioxo-2,6-dideoxy-D-glucose; dTDP-D-fucose; dTDP-4-dimethylamino-4,6-dideoxy-5-C-methyl-D-allose; dTDP-4-oxo-5-C-methyl-L-rhamnose; dTDP-4-amino-4,6-dideoxy-5-C-methyl-D-allose; dTDP-4-oxo-6-deoxy-D-glucose; dTDP-3-oxo-6-deoxy-D-glucose; dTDP-3-oxo-4,6-dideoxy-D-glucose; dTDP-3-amino-3,4,6-trideoxy-D-glucose; dTDP-D-desosamine; dTDP-6-deoxy-D-allose; dTDP-3-methyl-4-oxo-2,6-dideoxy-L-allose; dTDP-L-mycarose; Maltol; dTDP-L-megosamine; dTDP-L-olivose; dTDP-L-oleandrose; dTDP-4-oxo-2,6-dideoxy-D-glucose; dTDP-3-amino-3,6-dideoxy-D-glucose; dTDP-4-oxo-6-deoxy-D-allose; dTDP-4-oxo-2,6-dideoxy-L-mannose; dTDP-4-oxo-2,6-dideoxy-D-allose; dTDP-D-mycaminose; dTDP-3-amino-2,3,6-trideoxy-4-keto-D-glucose; dTDP-5-dimethyl-L-lyxose; dTDP-3-oxo-2,6-dideoxy-D-glucose; dTDP-2,6-dideoxy-D-kanosamine; dTDP-D-angolosamine; dTDP-4-oxo-2,3,6-trideoxy-D-glucose; dTDP-4-amino-2,3,4,6-tetradeoxy-D-glucose; dTDP-D-forosamine; dTDP-3-methyl-4-oxo-2,6-dideoxy-D-glucose; dTDP-3-amino-3,6-dideoxy-alpha-D-galactopyranose; dTDP-3-dimethylamino-3,6-dideoxy-alpha-D-galactopyranose; dTDP-3-dehydro-6-deoxy-alpha-D-galactopyranose; dTDP-3-acetamido-3,6-dideoxy-alpha-D-galactopyranose; dTDP-alpha-D-fucofuranose; dTDP-3-O-methyl-4-oxo-2,6-dideoxy-L-mannose; dTDP-3-N,N-dimethylamino-2,3,6-trideoxy-4-keto-D-glucose; dTDP-3-N,N-dimethylamino-4-oxo-2,3,6-trideoxy-L-allose; dTDP-4-hydroxyamino-4,6-dideoxy-alpha-D-glucose; dTDP-4-deoxy-4-thio-alpha-D-digitoxose; dTDP-3-O-methyl-beta-L-rhamnose; dTDP-4-oxo-alpha-D-xylose; dTDP-4-oxo-2-deoxy-alpha-D-pentos-2-ene; dTDP-4-oxo-2-deoxy-beta-L-xylose; dTDP-4-amino-2,4-dideoxy-beta-L-xylose; dTDP-4-methylamino-2,4-dideoxy-beta-L-xylose; dTDP-4-ethylamino-3-O-methyl-2,4-dideoxy-L-threo-pentopyranose; dTDP-3-methyl-4-oxo-alpha-D-ribopyranose; dTDP-madurosamine

[Modules complete in this genome]
* dTDP-L-Rha biosynthesis, Glc-1P => dTDP-L-Rha (M00793)

[Related pathways]
* Novobiocin biosynthesis; Amino sugar and nucleotide sugar metabolism; Streptomycin biosynthesis; Biosynthesis of enediyne antibiotics
